A pathway in Equus caballus.

Interactions (the order is not curated; it follows the arrows of the diagram):
1. High fat diet -> IL1B (dashed line)
2. IL1B -> IL1R1
3. IL1R1 -> [p38/MAPK pathway]
4. IL1R1 -> NFKB1
5. IL1R1 -> [ERK pathway]
6. IL1R1 -> PIK3CA
7. ([p38/MAPK pathway], PIK3CA, [ERK pathway], NFKB1) -> Increased adhesion
8. ([p38/MAPK pathway], PIK3CA, [ERK pathway], NFKB1) -> nucleus
9. ([p38/MAPK pathway], PIK3CA, [ERK pathway], NFKB1) -> Platelets with increased inflammatory and thrombotic transcripts
10. F2 -> F2R
11. cell -> Platelet; White blood cell; Adhesion; Aggregation; Heterotypic aggregate formation

Also drawn, without a connecting line: (MMP9, IRAK1, IL18, NLRP3, MYD88, IL1B); (ICAM1, TIMP2 (CEP295NL), SELENBP1 (LOC111773526), PLA2G7, TLR1, MYD88, TIMP1, CCR3, FCER1A, IFNG, S100A9 (LOC100061663), HBEGF, CCL2, TLR2, MMP9, IL1R1)

Genes and proteins (24): IL1R1, F2R, ICAM1, IL1B, CEP295NL, LOC111773526, MMP9, PLA2G7, IRAK1, TLR1, IL18, MYD88, TIMP1, CCR3, PIK3CA, NLRP3, FCER1A, F2, IFNG, LOC100061663, HBEGF, CCL2, TLR2, NFKB1

Pathway name: IL1 and megakaryocytes in obesity
Equus caballus pathway, WikiPathways WP2865
This pathway was inferred from Homo sapiens pathway WP2865.gpml (WP2865_r142053) with a 100.0% conversion rate.
Classified as: platelet; obesity pathway; obesity; interleukin-1 signaling pathway; megakaryocyte; overnutrition; leukocyte

Schematic of the effects of interleukin (IL)1-beta/IL1R1 on megakaryocyte and platelet function. A high fat diet will cause megakaryocytes to produce platelets with an increase in both inflammatory and thrombotic genes. 
IL1-beta in circulation as a result of increased body weight will bind IL1R1 on megakaryocytes. This interaction leads to the activation of the nuclear factor (NF)kB, PI3K/Akt, and mitogen activated protein kinase (MAPK) (ERK and p38) pathways. As a result, there is an increase in megakarycoyte maturation, including increased adhesion, increases in ploidy, and increases in mRNA production of inflammatory and thrombotic genes. IL1-beta can also bind IL1R1 on platelets and either enhance aggregation induced by agonists or promote adhesion and heterotypic aggregate formation.

Some of the data used to create the pathway was generated in mouse (noted in pathway), however the pathway represents human homologs of those genes.

Proteins on this pathway have targeted assays available via the CPTAC Assay Portal.

Linked pathways: p38/MAPK pathway; ERK pathway
Diagram labels: Megakaryocyte; Transcripts increased in mouse data (Human homologs); Transcripts increased in Framingham Heart Study; Active integrins
References:
- Beaulieu LM et al. (2014) Interleukin 1 receptor 1 and interleukin 1Œ≤ regulate megakaryocyte maturation, platelet activation, and transcript profile during inflammation in mice and humans. Arterioscler Thromb Vasc Biol. PMID 24458711